Cell wall organisation > hemicellulose > xyloglucan > modification and degradation > 1,2-alpha-fucosidase
Triticum turgidum, MapMan bin assignment (PLAZA 5.0)

Identifier: 21.2.1.2.3
Parent bin: Cell wall organisation > hemicellulose > xyloglucan > modification and degradation

Genes assigned to this bin (6):
TRITD4Av1G018720, TRITD4Bv1G152070, TRITD4Bv1G196030, TRITD5Av1G246640, TRITD7Av1G210400, TRITD7Bv1G162740
